Cationic antimicrobial peptide (CAMP) resistance - Weeksella virosa
KEGG pathway wvi01503
Organism: Weeksella virosa (Prokaryotes > Bacteria > Bacteroidota > Weeksella)
Projected from a reference pathway through KEGG orthologs, so not all of it need apply to this organism.
Class: Human Diseases > Drug resistance: antimicrobial

Interactions and regulation (reference wiring, genes placed by orthology):
- Key: -> activation, -| inhibition, => induced expression, =| repressed expression, --- binding, -+- dissociation, ..> indirect effect, -/- lost interaction, ... state change.
- Weevi_0225 [acrA]/Weevi_1800 [acrA] --- Weevi_1799 [tolC]
- Weevi_0499 [lpxA] -> KDO2-lipid A

Genes:
- Weevi_1444: cell wall hydrolase/autolysin [K01448; EC 3.5.1.28]
- Weevi_0233: cell wall hydrolase/autolysin [K01448; EC 3.5.1.28]
- Weevi_1604: peptidyl-prolyl cis-trans isomerase cyclophilin type [K03767; EC 5.2.1.8]
- Weevi_0225: efflux transporter, RND family, MFP subunit [K03585]
- Weevi_1800: efflux transporter, RND family, MFP subunit [K03585]
- Weevi_1799: outer membrane efflux protein [K12340]
- Weevi_0499: acyl-(acyl-carrier-protein)--UDP-N-acetylglucosamine O-acyltransferase [K00677; EC 2.3.1.129]
